EMBL GEMs Propionibacterium cyclohexanicum DSM 16859: Galactose metabolism
Organism: Propionibacterium cyclohexanicum DSM 16859
6 reactions and 3 genes.
The model file names no subsystems; reactions are grouped by the subsystem or pathway that their identifiers have in BiGG, VMH, KEGG or MetaCyc, so a group may be only a fragment of its pathway.

1. 6-phospho-beta-galactosidase (6PGALSZ)
   H2O + Lactose-6-phosphate → D-Glucose + D-Galactose 6-phosphate  (cytosol)
   Genes: WP_091969827.1

2. Galactose-6-phosphate isomerase (GAL6PI)
   D-Galactose 6-phosphate ⇌ D-Tagatose 6-phosphate  (cytosol)

3. Galactose 1 phosphate uridylyltransferase (GALT), EC 2.7.7.64
   Alpha-D-Galactose 1-phosphate + H+ + UTP ⇌ Diphosphate + UDPgalactose  (cytosol)
   Genes: WP_091970880.1

4. Raffinose galactohydrolase (RAFGH), EC 3.2.1.22
   H2O + Raffinose → D-Galactose + Sucrose  (cytosol)
   Genes: WP_091969141.1

5. Beta-glucuronidase (tryptophanyl) (GLCAASE3)
   H2O + Tryptophanyl-beta-D-glucuronide → D-Glucuronate + H+ + L-Tryptophan  (cytosol)

6. Glucuronosyltransferase (tryptophanyl) (GLCURT)
   L-Tryptophan + UDP-D-glucuronate ⇌ UDP + Tryptophanyl-beta-D-glucuronide  (cytosol)

Genes: WP_091969827.1, WP_091970880.1, WP_091969141.1